Multi-process regulation > phosphatidylinositol and inositol phosphate system > biosynthesis > inositol phosphate kinase activities > inositol polyphosphate kinase (ITPK)
Aegilops tauschii, MapMan bin assignment (PLAZA 5.0)

Identifier: 27.5.1.5.3
Parent bin: Multi-process regulation > phosphatidylinositol and inositol phosphate system > biosynthesis > inositol phosphate kinase activities

Genes assigned to this bin (4):
- AET4Gv20118700
- AET1Gv20505300
- AET7Gv20408600
- AET4Gv20592900
